Organism: Phytopseudomonas argentinensis. Proteins placed by automatic annotation (unreviewed entries).

Sub-pathway: KDO(2)-lipid A from CMP-3-deoxy-D-manno-octulosonate and lipid IV(A)
Step 3 of 4: Kdo2-lipid IVA acyltransferase (EC 2.3.1.241). Genes: lpxL (SAMN05216602_2542, A0A1I3KJC5)
  an alpha-Kdo-(2->4)-alpha-Kdo-(2->6)-lipid IVA + a fatty acyl-[ACP] = an alpha-Kdo-(2->4)-alpha-Kdo-(2->6)-(acyl)-lipid IVA + holo-[ACP] [RHEA:69396]

Not placed at a step:
Other members. Genes: acpP (SAMN05216602_0105, A0A1I3GHT8)

Pathway: KDO(2)-lipid A biosynthesis (glycolipid biosynthesis) in Phytopseudomonas argentinensis.
